Menaquinone biosynthesis in Dethiosulfatibacter aminovorans DSM 17477

Class: Quinol/quinone metabolism. Proteins placed by automatic annotation (unreviewed entries).

Other members. Genes: SAMN02745751_00529 (A0A1M6BZM7), SAMN02745751_00528 (A0A1M6BZT3), SAMN02745751_00624 (A0A1M6C8V3)
